Path2Models BMID000000141038: Chloroalkane and chloroalkene degradation
Organism: Frankia symbiont subsp. Datisca glomerata
5 reactions and 7 genes.
The model assigns no subsystems; reactions are grouped by the KEGG pathway of their KEGG reaction, so a group may be only a fragment of its pathway. Arrows are two-way because the pipeline did not curate directions.

1. reduced ferredoxin:acetylene oxidoreductase (ATP-hydrolysing) (MNXR10316_i), EC 1.18.6.1
   2 H(+) + reduced ferredoxin + H2O + ATP + acetylene <-> oxidized ferredoxin + ADP + phosphate + ethene  (intracellular)
   Genes: FsymDg_2797 or FsymDg_2803 or FsymDg_2804 or FsymDg_2805

2. trans-3-Chloro-2-propene-1-ol:NAD+ oxidoreductase (MNXR15972_i), EC 1.1.1.1
   H(+) + NADH(2-) + trans-3-Chloroallyl aldehyde <-> 3-chloroprop-2-en-1-ol + NAD(+)  (intracellular)
   Genes: FsymDg_0128 or FsymDg_0588

3. cis-3-chloro-2-propene-1-ol:NAD+ oxidoreductase (MNXR15973_i), EC 1.1.1.1
   H(+) + NADH(2-) + cis-3-Chloroallyl aldehyde <-> cis-3-chloroprop-2-en-1-ol + NAD(+)  (intracellular)
   Genes: FsymDg_0128 or FsymDg_0588

4. toluene dioxygenase (MNXR61047_i), EC 1.14.12.11
   4 H(+) + 3 Cl(-) + glyoxylate + NAD(+) <-> H(+) + NADH(2-) + trichloroethene + H2O + dioxygen  (intracellular)
   Genes: FsymDg_1716

5. toluene dioxygenase (MNXR61048_i), EC 1.14.12.11
   5 H(+) + 2 formate + 3 Cl(-) + NAD(+) <-> H(+) + NADH(2-) + trichloroethene + 2 H2O + dioxygen  (intracellular)
   Genes: FsymDg_1716